L-isoleucine biosynthesis in Cellulosimicrobium cellulans F16

Class: Amino-acid biosynthesis. Proteins placed by automatic annotation (unreviewed entries).

Sub-pathway: 2-oxobutanoate from pyruvate
Step 1 of 3: (R)-citramalate synthase (EC 2.3.3.21). Genes: M768_16045 (A0A0M0F340)
  pyruvate + acetyl-CoA + H2O = (3R)-citramalate + CoA + H(+) [RHEA:19045]

Sub-pathway: L-isoleucine from 2-oxobutanoate
Step 1 of 4: acetolactate synthase (EC 2.2.1.6). Genes: M768_16010 (A0A0M0F3L7), M768_16005 (A0A0M0F493)
  2 pyruvate + H(+) = (2S)-2-acetolactate + CO2 [RHEA:25249]
Step 2 of 4: ketol-acid reductoisomerase (NADP(+)) (EC 1.1.1.86); ketol-acid reductoisomerase [NAD(P)(+)] (EC 1.1.1.383). Genes: ilvC (M768_16015, A0A0M0F3B5)
  (2R)-2,3-dihydroxy-3-methylbutanoate + NADP(+) = (2S)-2-acetolactate + NADPH + H(+) [RHEA:22068]
  (2R,3R)-2,3-dihydroxy-3-methylpentanoate + NADP(+) = (S)-2-ethyl-2-hydroxy-3-oxobutanoate + NADPH + H(+) [RHEA:13493]
Step 3 of 4: dihydroxy-acid dehydratase (EC 4.2.1.9). Genes: ilvD (M768_15940, A0A0M0F3A0)
  (2R)-2,3-dihydroxy-3-methylbutanoate = 3-methyl-2-oxobutanoate + H2O [RHEA:24809]
  (2R,3R)-2,3-dihydroxy-3-methylpentanoate = (S)-3-methyl-2-oxopentanoate + H2O [RHEA:27694]
Step 3 of 4: dihydroxy-acid dehydratase (EC 4.2.1.9). Genes: ilvD (M768_15935, A0A0M0F3K4)
  (2R,3R)-2,3-dihydroxy-3-methylpentanoate = (S)-3-methyl-2-oxopentanoate + H2O [RHEA:27694]
  (2R)-2,3-dihydroxy-3-methylbutanoate = 3-methyl-2-oxobutanoate + H2O [RHEA:24809]
Step 4 of 4: branched-chain-amino-acid transaminase (EC 2.6.1.42). Genes: M768_16035 (A0A0M0F3M2)
  L-leucine + 2-oxoglutarate = 4-methyl-2-oxopentanoate + L-glutamate [RHEA:18321]
  L-isoleucine + 2-oxoglutarate = (S)-3-methyl-2-oxopentanoate + L-glutamate [RHEA:24801]
  L-valine + 2-oxoglutarate = 3-methyl-2-oxobutanoate + L-glutamate [RHEA:24813]
